Reactions with no subsystem in Kluyveromyces marxianus (part 5 of 17)
Subsystem of ecModel_batch_curated (Yeast-Species-GEMs, ec_Kluyveromyces_marxianus_GEM), a genome-scale metabolic model of Kluyveromyces marxianus. It holds 3332 reactions and 596 genes.

852. cardiolipin (1-16:0, 2-18:1, 3-18:1, 4-18:1) [mitochondrial membrane] SLIME rxn
   cardiolipin (1-16:0, 2-18:1, 3-18:1, 4-18:1) [mitochondrial membrane] -> 1.43198 cardiolipin backbone [mitochondrial membrane] + 0.256429 C16:0 chain [cytoplasm] + 0.8474 C18:1 chain [cytoplasm]

853. cardiolipin (1-16:1, 2-18:1, 3-18:1, 4-18:1) [mitochondrial membrane] SLIME rxn
   cardiolipin (1-16:1, 2-18:1, 3-18:1, 4-18:1) [mitochondrial membrane] -> 1.42997 cardiolipin backbone [mitochondrial membrane] + 0.254413 C16:1 chain [cytoplasm] + 0.8474 C18:1 chain [cytoplasm]

854. 5-oxo-L-proline amidohydrolase (ATP-hydrolysing), EC 3.5.2.9
   ATP + 2 H2O + 5-oxo-L-proline -> ADP + H+ + L-glutamate + phosphate  (cytoplasm)
   Genes: OXP1 [W0TB42_KLUMD]

855. ATP:alpha-D-galactose 1-phosphotransferase
   ATP + alpha-D-Galactose -> ADP + alpha-D-galactose 1-phosphate + H+  (cytoplasm)
   Genes: GAL3 [YDR009W]

856. Sodium transport ATPase 5 (EC 3.6.3.7)
   ATP [cytoplasm] + H2O [cytoplasm] + sodium [cytoplasm] -> ADP [cytoplasm] + H+ [cytoplasm] + phosphate [cytoplasm] + sodium [extracellular]
   Genes: ENA5 [YDR038C] or ENA2 [YDR039C] or ENA1 [W0TBM6_KLUMD]

857. nitric oxide, NADPH2:oxygen oxidoreductase, EC 1.14.12.17
   NADH + 2 oxygen + 2 nitric oxide -> H+ + NAD + 2 nitrate  (cytoplasm)
   Genes: YHB1 [W0TB73_KLUMD]

858. Flavohemoprotein (EC 1.14.12.17) (Flavohemoglobin) (Hemoglobin-like protein) (Nitric oxide dioxygenase) (NO oxygenase) (NOD)
   NADPH + 2 oxygen + 2 nitric oxide -> H+ + NADP(+) + 2 nitrate  (cytoplasm)
   Genes: YHB1 [W0TB73_KLUMD]

859. Putative lipoate-protein ligase A (EC 6.3.1.20) (Altered inheritance rate of mitochondria protein 22)
   ATP + H+ + (R)-Lipoate -> diphosphate + Lipoyl-AMP  (cytoplasm)
   Genes: AIM22 [W0TF59_KLUMD]

860. [lipoyl-carrier protein]-L-lysine:lipoate ligase (AMP-forming), EC 6.3.1.20
   ATP + (R)-Lipoate + Apoprotein -> AMP + diphosphate + Protein N6-(lipoyl)lysine  (cytoplasm)
   Genes: AIM22 [W0TF59_KLUMD]

861. diphthine:ammonia ligase (AMP-forming), EC 6.3.1.14
   ammonium + ATP + Peptide diphthine -> AMP + diphosphate + H+ + Peptide diphthamide  (cytoplasm)
   Genes: DPH6 [W0TDM6_KLUMD]

862. ATP:D-fructose-6-phosphate 2-phosphotransferase, EC 2.7.1.105, 3.1.3.46
   ATP + beta-D-Fructose 6-phosphate -> ADP + beta-D-fructose 2,6-bisphosphate + H+  (cytoplasm)
   Genes: YLR345W [W0TB58_KLUMD]

863. Putative esterase YMR210W (EC 3.1.1.-)
   H2O + 1-oleoyl-sn-glycerol -> glycerol + H+ + oleate  (cytoplasm)
   Genes: MGL2 [W0TFP7_KLUMD]

864. glycerol transport via channel
   glycerol [cytoplasm] -> glycerol [extracellular]
   Genes: AQY3 [YFL054C] or FPS1 [W0TGF1_KLUMD]

865. glycerol transport
   glycerol [extracellular] + H+ [extracellular] -> glycerol [cytoplasm] + H+ [cytoplasm]
   Genes: STL1 [W0TF87_KLUMD] or GUP1 [YGL084C] or GUP2 [W0TDC5_KLUMD]

866. glycerol transport, lipid particle-cytoplasm (reversible)
   glycerol [cytoplasm] -> glycerol [lipid particle]

867. glycerol transport, lipid particle-cytoplasm
   glycerol [lipid particle] -> glycerol [cytoplasm]

868. oleate [cytoplasm] SLIME rxn
   oleate -> 0.281459 fatty acid backbone + 0.282467 C18:1 chain  (cytoplasm)

869. lipid backbone pseudoreaction
   0.00403698 1-phosphatidyl-1D-myo-inositol backbone + 0.0155297 ergosterol + 0.00397593 ergosterol ester backbone + 0.00086467 fatty acid backbone + 0.00347644 phosphatidyl-L-serine backbone + 0.0150624 phosphatidylcholine backbone + 0.00404808 phosphatidylethanolamine backbone + 0.0040059 triglyceride backbone -> lipid backbone  (cytoplasm)

870. octadecenoate (n-C18:1) transport, cytoplasm-peroxisome
   oleate [cytoplasm] -> oleate [peroxisome]
   Genes: PXA2 [W0TA93_KLUMD] and PXA1 [W0T760_KLUMD]

871. octadecenoate (n-C18:1) transport, cytoplasm-peroxisome (reversible)
   oleate [peroxisome] -> oleate [cytoplasm]
   Genes: PXA2 [W0TA93_KLUMD] and PXA1 [W0T760_KLUMD]

872. oleate transport, cytoplasm-ER membrane
   oleate [cytoplasm] -> oleate [endoplasmic reticulum membrane]

873. oleate transport, cytoplasm-ER membrane (reversible)
   oleate [endoplasmic reticulum membrane] -> oleate [cytoplasm]

874. octadecenoate (n-C18:1) transport, cytoplasm-lipid particle
   oleate [cytoplasm] -> oleate [lipid particle]

875. octadecenoate (n-C18:1) transport, cytoplasm-lipid particle (reversible)
   oleate [lipid particle] -> oleate [cytoplasm]

876. oleate transport
   oleate [cytoplasm] -> oleate [mitochondrion]

877. oleate transport (reversible)
   oleate [mitochondrion] -> oleate [cytoplasm]

878. octadecenoate (n-C18:1) transport (reversible)
   oleate [cytoplasm] -> oleate [extracellular]

879. octadecenoate (n-C18:1) transport
   oleate [extracellular] -> oleate [cytoplasm]

880. oleate transport, cell envelope-cytoplasm (reversible)
   oleate [cytoplasm] -> oleate [cell envelope]

881. oleate transport, cell envelope-cytoplasm
   oleate [cell envelope] -> oleate [cytoplasm]

882. Iron sulfur cluster assembly protein 2, mitochondrial (Iron sulfur cluster scaffold protein 2)
   S-sulfanyl-[L-cysteine desulfurase] + [disordered-form [Fe-S] cluster scaffold protein] -> S-sulfanyl-[cysteine desulfurase]-[disordered-form scaffold protein] complex  (mitochondrion)
   Genes: ISU2 [YOR226C] or ISU1 [W0TAX5_KLUMD]

883. Maltodextrin glucosidase (maltotriose), EC 3.2.1.20
   H2O + alpha-maltotriose -> D-glucose + maltose  (extracellular)

884. alpha-glucosidase (reversible), EC 3.2.1.20
   D-fructose + D-glucose -> H2O + turanose  (extracellular)

885. alpha-glucosidase, EC 3.2.1.20
   H2O + turanose -> D-fructose + D-glucose  (extracellular)

886. maltose transport
   H+ [extracellular] + maltose [extracellular] -> H+ [cytoplasm] + maltose [cytoplasm]
   Genes: MAL31 [YBR298C] or MAL11 [YGR289C] or MPH3 [YJR160C]

887. Pyrophosphate transport in via proton symport
   2 H+ [extracellular] + diphosphate [extracellular] -> diphosphate [cytoplasm] + 2 H+ [cytoplasm]

888. AMP transport in/out via proton symport
   H+ [extracellular] + AMP [extracellular] -> AMP [cytoplasm] + H+ [cytoplasm]

889. CMP transport in/out via proton symport
   H+ [extracellular] + CMP [extracellular] -> CMP [cytoplasm] + H+ [cytoplasm]

890. R06790
   H+ + phenylacetic acid -> 4-hydroxyphenyl acetate  (cytoplasm)

891. Dihydroxy-acid dehydratase, mitochondrial
   3-methyl-2-oxobutanoate -> 3-hydroxy-3-methyl-2-oxobutanoate  (cytoplasm)

892. Ketol-acid reductoisomerase, mitochondrial
   NADPH + 2-acetyllactic acid -> H+ + NADP(+) + 3-hydroxy-3-methyl-2-oxobutanoate  (cytoplasm)

893. a-galactosidase (stachyose), EC 3.2.1.22
   H2O + stachyose -> D-galactose + raffinose  (cytoplasm)

894. Probable metabolite transport protein YBR241C
   D-galactose [cytoplasm] -> D-galactose [vacuole]
   Genes: YBR241C [W0T642_KLUMD]

895. Probable metabolite transport protein YBR241C (reversible)
   D-galactose [vacuole] -> D-galactose [cytoplasm]
   Genes: YBR241C [W0T642_KLUMD]

896. Lactose galactohydrolase, EC 3.2.1.108, 3.2.1.23
   D-galactose + D-glucose -> H2O + lactose  (cytoplasm)
   Genes: W0TB61_KLUMD

897. Lactose galactohydrolase, EC 3.2.1.108, 3.2.1.23
   H2O + lactose -> D-galactose + alpha-D-Glucose  (cytoplasm)
   Genes: W0TB61_KLUMD

898. Lactose galactohydrolase (reversible), EC 3.2.1.108, 3.2.1.23
   D-galactose + alpha-D-Glucose -> H2O + lactose  (cytoplasm)
   Genes: W0TB61_KLUMD

899. Isomaltose 6-alpha-D-glucanohydrolase (reversible), EC 3.2.1.10
   D-glucose + alpha-D-Glucose -> H2O + Isomaltose  (cytoplasm)
   Genes: IMA2 [YOL157C]

900. Isomaltose 6-alpha-D-glucanohydrolase, EC 3.2.1.10
   H2O + Isomaltose -> D-glucose + alpha-D-Glucose  (cytoplasm)
   Genes: IMA2 [YOL157C]

901. glucose transport, vacuolar
   D-glucose [cytoplasm] -> D-glucose [vacuole]
   Genes: YBR241C [W0T642_KLUMD]

902. glucose transport, vacuolar (reversible)
   D-glucose [vacuole] -> D-glucose [cytoplasm]
   Genes: YBR241C [W0T642_KLUMD]

903. sucrose glucohydrolase (reversible), EC 3.2.1.10
   D-fructose + D-glucose -> H2O + sucrose  (cytoplasm)
   Genes: IMA2 [YOL157C]

904. sucrose glucohydrolase, EC 3.2.1.10
   H2O + sucrose -> D-fructose + D-glucose  (cytoplasm)
   Genes: IMA2 [YOL157C]

905. Probable metabolite transport protein YBR241C
   D-fructose [cytoplasm] -> D-fructose [vacuole]
   Genes: YBR241C [W0T642_KLUMD]

906. Probable metabolite transport protein YBR241C (reversible)
   D-fructose [vacuole] -> D-fructose [cytoplasm]
   Genes: YBR241C [W0T642_KLUMD]

907. D-Mannitol:NAD+ 2-oxidoreductase (reversible), EC 1.1.1.-
   D-fructose + H+ + NADH -> NAD + Mannitol  (cytoplasm)
   Genes: DSF1 [YEL070W] or W0T431_KLUMD or W0T4T2_KLUMD

908. D-Mannitol:NAD+ 2-oxidoreductase, EC 1.1.1.-
   NAD + Mannitol -> D-fructose + H+ + NADH  (cytoplasm)
   Genes: DSF1 [YEL070W] or W0T431_KLUMD or W0T4T2_KLUMD

909. Dextrin 6-alpha-D-glucanohydrolase (reversible), EC 3.2.1.10
   2 D-glucose -> 2 H2O + Dextrin  (cytoplasm)
   Genes: IMA2 [YOL157C]

910. Dextrin 6-alpha-D-glucanohydrolase, EC 3.2.1.10
   2 H2O + Dextrin -> 2 D-glucose  (cytoplasm)
   Genes: IMA2 [YOL157C]

911. beta-glucosidase (methyl-alpha-D-glucoside) (reversible), EC 3.2.1.21
   D-glucose + methanol -> H2O + methyl alpha-D-glucopyranoside  (cytoplasm)

912. beta-glucosidase (methyl-alpha-D-glucoside), EC 3.2.1.21
   H2O + methyl alpha-D-glucopyranoside -> D-glucose + methanol  (cytoplasm)

913. ATP:D-glucose 6-phosphotransferase (No1)
   ATP + D-glucose + 4.9781e-06 prot_W0T3P9 -> ADP + D-glucose 6-phosphate  (cytoplasm)
   Genes: EMI2 [W0T3P9_KLUMD]

914. D-glucose 6-phosphate transport (reversible)
   D-glucose 6-phosphate [cytoplasm] -> D-glucose 6-phosphate [extracellular]

915. D-glucose 6-phosphate transport
   D-glucose 6-phosphate [extracellular] -> D-glucose 6-phosphate [cytoplasm]

916. Methanol diffusion
   methanol [cytoplasm] -> methanol [extracellular]

917. alpha-Methyl-D-glucoside transport via proton symport (reversible)
   H+ [cytoplasm] + methyl alpha-D-glucopyranoside [cytoplasm] -> H+ [extracellular] + methyl alpha-D-glucopyranoside [extracellular]

918. alpha-Methyl-D-glucoside transport via proton symport
   H+ [extracellular] + methyl alpha-D-glucopyranoside [extracellular] -> H+ [cytoplasm] + methyl alpha-D-glucopyranoside [cytoplasm]

919. stachyose synthase, EC 2.4.1.-
   sucrose + stachyose -> 2 raffinose  (cytoplasm)

920. Oligo-1,6-glucosidase IMA2 (EC 3.2.1.10) (Alpha-glucosidase) (Isomaltase 2) (reversible)
   2 alpha-D-Glucose -> H2O + Starch  (cytoplasm)
   Genes: IMA2 [YOL157C]

921. Oligo-1,6-glucosidase IMA2 (EC 3.2.1.10) (Alpha-glucosidase) (Isomaltase 2)
   H2O + Starch -> 2 alpha-D-Glucose  (cytoplasm)
   Genes: IMA2 [YOL157C]

922. phosphate transport
   phosphate [cytoplasm] -> phosphate [Golgi]

923. UDP transport
   UDP [cytoplasm] -> UDP [Golgi]

924. UDP transport
   UDP [cytoplasm] -> UDP [nucleus]

925. ATP transport, EC 2.7.4.6
   ATP [cytoplasm] + ADP [vacuole] -> ADP [cytoplasm] + ATP [vacuole]

926. ATP transport, EC 2.7.4.6
   ATP [cytoplasm] + ADP [endoplasmic reticulum membrane] -> ADP [cytoplasm] + ATP [endoplasmic reticulum membrane]

927. Agmatine amidinohydrolase, EC 3.5.3.11
   H2O + agmatine -> putrescine + urea  (cytoplasm)
   Genes: W0TI98_KLUMD or W0TBJ8_KLUMD

928. putrescine transport
   H+ [vacuole] + putrescine [cytoplasm] -> H+ [cytoplasm] + putrescine [vacuole]
   Genes: TPO1 [W0T9M2_KLUMD] or TPO4 [W0TBP9_KLUMD]

929. putrescine transport (reversible)
   H+ [cytoplasm] + putrescine [vacuole] -> H+ [vacuole] + putrescine [cytoplasm]
   Genes: TPO1 [W0T9M2_KLUMD] or TPO4 [W0TBP9_KLUMD]

930. putrescine transport (reversible)
   H+ [extracellular] + putrescine [cytoplasm] -> H+ [cytoplasm] + putrescine [extracellular]
   Genes: TPO1 [W0T9M2_KLUMD] or TPO4 [W0TBP9_KLUMD]

931. putrescine transport
   H+ [cytoplasm] + putrescine [extracellular] -> H+ [extracellular] + putrescine [cytoplasm]
   Genes: TPO1 [W0T9M2_KLUMD] or TPO4 [W0TBP9_KLUMD]

932. urea hydro-lyase (cyanamide-forming), EC 4.2.1.69
   urea -> H2O + Cyanamide  (cytoplasm)
   Genes: DDI2 [YFL061W]

933. urea hydro-lyase (cyanamide-forming) (reversible), EC 4.2.1.69
   H2O + Cyanamide -> urea  (cytoplasm)
   Genes: DDI2 [YFL061W]

934. Urea amidohydrolase, EC 3.5.1.5
   2 H+ + H2O + urea -> 2 ammonium + CO2  (cytoplasm)

935. urea transport (reversible)
   2 H+ [cytoplasm] + urea [cytoplasm] -> 2 H+ [extracellular] + urea [extracellular]
   Genes: DUR3 [W0T853_KLUMD]

936. urea transport
   2 H+ [extracellular] + urea [extracellular] -> 2 H+ [cytoplasm] + urea [cytoplasm]
   Genes: DUR3 [W0T853_KLUMD]

937. Estrone 3-sulfate sulfohydrolase, EC 3.1.6.1, 3.1.6.2
   H2O + estrone 3-sulfate -> H+ + sulphate + estrone  (cytoplasm)
   Genes: W0TI47_KLUMD

938. sarcosine:oxygen oxidoreductase (demethylating), EC 1.5.3.1
   H2O + oxygen + sarcosine -> formaldehyde + hydrogen peroxide + L-glycine  (cytoplasm)
   Genes: W0TAQ2_KLUMD

939. D-Aspartate:oxygen oxidoreductase (deaminating), EC 1.4.3.1, 1.4.3.15
   H2O + oxygen + D-aspartate -> ammonium + hydrogen peroxide + oxaloacetate  (cytoplasm)
   Genes: W0T957_KLUMD

940. 4-Carboxymethylenebut-2-en-4-olide lactonohydrolase, EC 3.1.1.45
   H2O + 4-carboxylatomethylenebut-2-en-4-olide -> H+ + maleylacetate  (cytoplasm)

941. 4-carboxymethylenebut-2-en-4-olide lactonohydrolase, EC 3.1.1.45
   H2O + trans-4-carboxymethylenebut-2-en-4-olide -> H+ + maleylacetate  (cytoplasm)

942. 4-Guanidinobutanoate amidinohydrolase, EC 3.5.3.7
   4-guanidinobutanoic acid + H2O -> gamma-aminobutyrate + urea  (cytoplasm)
   Genes: W0TI98_KLUMD or W0TBJ8_KLUMD

943. MNXR100447
   ATP [cytoplasm] + glutathione [extracellular] + H2O [cytoplasm] -> ADP [cytoplasm] + glutathione [cytoplasm] + H+ [cytoplasm] + phosphate [cytoplasm]
   Genes: STE6 [W0TB82_KLUMD]

944. R06758
   oxygen + 3-dimethylallyl-4-hydroxyphenylpyruvate -> CO2 + 3-Dimethylallyl-4-hydroxymandelic acid  (cytoplasm)
   Genes: W0T9B3_KLUMD

945. MNXR103101, EC 1.3.8.7
   FADH2 + acryloyl-CoA -> FAD + H+ + propionyl-CoA  (cytoplasm)
   Genes: W0TDA3_KLUMD

946. 2-Carboxy-2,5-dihydro-5-oxofuran-2-acetate lyase (decyclizing), EC 5.5.1.2
   2-(carboxymethyl)-5-oxo-2,5-dihydro-2-furoate -> H+ + 3-carboxy-cis,cis-muconate  (cytoplasm)

947. C-3 sterol keto reductase (4-methylzymosterol), EC 1.1.1.270
   3-dehydro-4-methylzymosterol + H+ + NADPH -> 4alpha-methylzymosterol + NADP(+)  (cytoplasm)

948. C-3 sterol keto reductase (zymosterol), EC 1.1.1.270
   H+ + NADPH + zymosterol intermediate 2 -> NADP(+) + zymosterol  (cytoplasm)

949. zymosterol transport, cytoplasm-ER membrane
   zymosterol [cytoplasm] -> zymosterol [endoplasmic reticulum membrane]

950. zymosterol transport, ER membrane-lipid particle
   zymosterol [endoplasmic reticulum membrane] -> zymosterol [lipid particle]

951. zymosterol transport, ER membrane-lipid particle (reversible)
   zymosterol [lipid particle] -> zymosterol [endoplasmic reticulum membrane]

952. zymosterol transport, cytoplasm-ER membrane (reversible)
   zymosterol [endoplasmic reticulum membrane] -> zymosterol [cytoplasm]

953. zymosterol transport (reversible)
   zymosterol [cytoplasm] -> zymosterol [cell envelope]
   Genes: PDR11 [YIL013C] or AUS1 [YOR011W]

954. zymosterol transport
   zymosterol [cell envelope] -> zymosterol [cytoplasm]
   Genes: PDR11 [YIL013C] or AUS1 [YOR011W]

955. zymosterol transport (reversible)
   zymosterol [cell envelope] -> zymosterol [extracellular]
   Genes: PDR11 [YIL013C] or AUS1 [YOR011W]

956. zymosterol transport
   zymosterol [extracellular] -> zymosterol [cell envelope]
   Genes: PDR11 [YIL013C] or AUS1 [YOR011W]

957. ATP synthase, EC 3.6.3.14
   ADP [mitochondrion] + 3 H+ [cytoplasm] + phosphate [mitochondrion] -> ATP [mitochondrion] + 2 H+ [mitochondrion] + H2O [mitochondrion]

958. ADP/ATP transporter (reversible)
   ADP [mitochondrion] + ATP [cytoplasm] -> ADP [cytoplasm] + ATP [mitochondrion]
   Genes: PET9 [W0TEY4_KLUMD] or AAC3 [YBR085W]

959. ammonia transport (reversible)
   ammonium [cytoplasm] -> ammonium [extracellular]
   Genes: ATO3 [W0T6L0_KLUMD] or MEP1 [W0TER2_KLUMD] or MEP2 [W0TAU9_KLUMD] or MEP3 [YPR138C]

960. phosphate transport (reversible)
   H+ [cytoplasm] + phosphate [cytoplasm] -> H+ [extracellular] + phosphate [extracellular]
   Genes: PHO89 [W0TDZ4_KLUMD] or PHO87 [W0TG19_KLUMD] or PHO90 [YJL198W] or PHO84 [W0TH03_KLUMD] or PHO91 [YNR013C]

961. sodium proton antiporter (reversible)
   H+ [cytoplasm] + sodium [extracellular] -> H+ [extracellular] + sodium [cytoplasm]
   Genes: NHX1 [W0TEQ3_KLUMD] or NHA1 [W0TCL1_KLUMD]

962. water diffusion (reversible)
   H2O [cytoplasm] -> H2O [extracellular]
   Genes: AQY1 [W0T9A8_KLUMD]

963. ADP transport (reversible)
   ADP [nucleus] -> ADP [cytoplasm]

964. ADP transport (reversible)
   ADP [endoplasmic reticulum] -> ADP [cytoplasm]

965. AMP transport (reversible)
   AMP [cytoplasm] -> AMP [nucleus]

966. ATP diffusion (reversible)
   ATP [nucleus] -> ATP [cytoplasm]

967. ATP transport (reversible)
   ATP [endoplasmic reticulum] -> ATP [cytoplasm]

968. CO2 transport (reversible)
   CO2 [endoplasmic reticulum] -> CO2 [cytoplasm]

969. CO2 transport (reversible)
   CO2 [cytoplasm] -> CO2 [nucleus]

970. CO2 transport (reversible)
   CO2 [peroxisome] -> CO2 [cytoplasm]

971. CO2 transport (reversible)
   CO2 [mitochondrion] -> CO2 [cytoplasm]

972. CO2 transport (reversible)
   CO2 [extracellular] -> CO2 [cytoplasm]

973. coenzyme A transport (reversible)
   CoA [endoplasmic reticulum] -> CoA [cytoplasm]

974. coenzyme A transport (reversible)
   CoA [nucleus] -> CoA [cytoplasm]

975. coenzyme A transport (reversible)
   CoA [cytoplasm] -> CoA [peroxisome]

976. diphosphate transport (reversible)
   diphosphate [peroxisome] -> diphosphate [cytoplasm]

977. GDP transport (reversible)
   GDP [cytoplasm] -> GDP [Golgi]

978. GDP transport (reversible)
   GDP [nucleus] -> GDP [cytoplasm]

979. H+ diffusion (reversible)
   H+ [endoplasmic reticulum] -> H+ [cytoplasm]

980. H+ diffusion (reversible)
   H+ [Golgi] -> H+ [cytoplasm]

981. H+ diffusion (reversible)
   H+ [lipid particle] -> H+ [cytoplasm]

982. H+ diffusion (reversible)
   H+ [nucleus] -> H+ [cytoplasm]

983. H+ diffusion (reversible)
   H+ [peroxisome] -> H+ [cytoplasm]

984. H+ diffusion (reversible)
   H+ [vacuole] -> H+ [cytoplasm]

985. hydrogen peroxide transport (reversible)
   hydrogen peroxide [nucleus] -> hydrogen peroxide [cytoplasm]

986. NADPH transport (reversible)
   NADPH [endoplasmic reticulum] -> NADPH [cytoplasm]

987. NH3 transport (reversible)
   ammonium [mitochondrion] -> ammonium [cytoplasm]

988. O2 transport (reversible)
   oxygen [endoplasmic reticulum] -> oxygen [cytoplasm]

989. O2 transport (reversible)
   oxygen [mitochondrion] -> oxygen [cytoplasm]

990. O2 transport (reversible)
   oxygen [cytoplasm] -> oxygen [extracellular]

991. O2 transport (reversible)
   oxygen [peroxisome] -> oxygen [cytoplasm]

992. phosphate transport (reversible)
   phosphate [vacuole] -> phosphate [cytoplasm]
   Genes: PHO91 [YNR013C]

993. pyrophosphate transport (reversible)
   diphosphate [mitochondrion] -> diphosphate [cytoplasm]

994. water diffusion (reversible)
   H2O [endoplasmic reticulum] -> H2O [cytoplasm]
   Genes: AQY1 [W0T9A8_KLUMD]

995. water diffusion (reversible)
   H2O [Golgi] -> H2O [cytoplasm]

996. water diffusion (reversible)
   H2O [mitochondrion] -> H2O [cytoplasm]

997. water diffusion (reversible)
   H2O [nucleus] -> H2O [cytoplasm]

998. water diffusion (reversible)
   H2O [peroxisome] -> H2O [cytoplasm]

999. water diffusion (reversible)
   H2O [vacuole] -> H2O [cytoplasm]

1000. coenzyme A: cytoplasm to LP (reversible)
   CoA [lipid particle] -> CoA [cytoplasm]

1001. H+ transport, cytoplasm-ER membrane (reversible)
   H+ [endoplasmic reticulum membrane] -> H+ [cytoplasm]

1002. H2O transport, cytoplasm-ER membrane (reversible)
   H2O [endoplasmic reticulum membrane] -> H2O [cytoplasm]
   Genes: AQY1 [W0T9A8_KLUMD]

1003. CO2 transport, cytoplasm-ER membrane (reversible)
   CO2 [endoplasmic reticulum membrane] -> CO2 [cytoplasm]

1004. coenzyme A transport, cytoplasm-ER membrane (reversible)
   CoA [endoplasmic reticulum membrane] -> CoA [cytoplasm]

1005. NADPH transport, cytoplasm-ER membrane (reversible)
   NADPH [endoplasmic reticulum membrane] -> NADPH [cytoplasm]

1006. O2 transport, cytoplasm-ER membrane (reversible)
   oxygen [endoplasmic reticulum membrane] -> oxygen [cytoplasm]

1007. NADH transport, cytoplasm-ER membrane (reversible)
   NADH [endoplasmic reticulum membrane] -> NADH [cytoplasm]

1008. NAD transport, cytoplasm-ER membrane (reversible)
   NAD [endoplasmic reticulum membrane] -> NAD [cytoplasm]

1009. diphosphate transport, cytoplasm-ER membrane (reversible)
   diphosphate [endoplasmic reticulum membrane] -> diphosphate [cytoplasm]

1010. phosphate transport, cytoplasm-ER membrane (reversible)
   phosphate [endoplasmic reticulum membrane] -> phosphate [cytoplasm]

1011. CMP transport, cytoplasm-ER membrane (reversible)
   CMP [endoplasmic reticulum membrane] -> CMP [cytoplasm]

1012. ATP transport, cytoplasm-ER membrane (reversible)
   ATP [endoplasmic reticulum membrane] -> ATP [cytoplasm]

1013. AMP transport, cytoplasm-ER membrane (reversible)
   AMP [endoplasmic reticulum membrane] -> AMP [cytoplasm]

1014. NADPH transport, cytoplasm-lipid particle (reversible)
   NADPH [lipid particle] -> NADPH [cytoplasm]

1015. ATP transport, cytoplasm-lipid particle (reversible)
   ATP [lipid particle] -> ATP [cytoplasm]

1016. AMP transport, cytoplasm-lipid particle (reversible)
   AMP [lipid particle] -> AMP [cytoplasm]

1017. diphosphate transport, cytoplasm-lipid particle (reversible)
   diphosphate [lipid particle] -> diphosphate [cytoplasm]

1018. H2O transport, cytoplasm-lipid particle (reversible)
   H2O [lipid particle] -> H2O [cytoplasm]

1019. ATP transport, cytoplasm-cell envelope (reversible)
   ATP [cell envelope] -> ATP [cytoplasm]

1020. ADP transport, cytoplasm-cell envelope (reversible)
   ADP [cell envelope] -> ADP [cytoplasm]

1021. H+ transport, cytoplasm-cell envelope (reversible)
   H+ [cell envelope] -> H+ [cytoplasm]

1022. H2O transport, cytoplasm-cell envelope (reversible)
   H2O [cell envelope] -> H2O [cytoplasm]
   Genes: AQY1 [W0T9A8_KLUMD]

1023. phosphate transport, cytoplasm-cell envelope (reversible)
   phosphate [cell envelope] -> phosphate [cytoplasm]
   Genes: PHO87 [W0TG19_KLUMD] or PHO90 [YJL198W] or PHO84 [W0TH03_KLUMD]

1024. H2O transport, cytoplasm-vacuolar membrane (reversible)
   H2O [vacuolar membrane] -> H2O [cytoplasm]

1025. phosphate transport, cytoplasm-vacuolar membrane (reversible)
   phosphate [vacuolar membrane] -> phosphate [cytoplasm]
   Genes: PHO91 [YNR013C]

1026. H+ transport, cytoplasm-vacuolar membrane (reversible)
   H+ [vacuolar membrane] -> H+ [cytoplasm]

1027. ATP transport, cytoplasm-vacuolar membrane (reversible)
   ATP [vacuolar membrane] -> ATP [cytoplasm]

1028. ADP transport, cytoplasm-vacuolar membrane (reversible)
   ADP [vacuolar membrane] -> ADP [cytoplasm]

1029. carbon dioxide transport, cytoplasm-vacuolar membrane (reversible)
   CO2 [vacuolar membrane] -> CO2 [cytoplasm]

1030. H2O transport, cytoplasm-Golgi membrane (reversible)
   H2O [Golgi membrane] -> H2O [cytoplasm]

1031. phosphate transport, cytoplasm-Golgi membrane (reversible)
   phosphate [Golgi membrane] -> phosphate [cytoplasm]

1032. H+ transport, cytoplasm-Golgi membrane (reversible)
   H+ [Golgi membrane] -> H+ [cytoplasm]

1033. carbon dioxide transport, cytoplasm-Golgi membrane (reversible)
   CO2 [Golgi membrane] -> CO2 [cytoplasm]

1034. ATP transport, cytoplasm-Golgi membrane (reversible)
   ATP [Golgi membrane] -> ATP [cytoplasm]

1035. ADP transport, cytoplasm-Golgi membrane (reversible)
   ADP [Golgi membrane] -> ADP [cytoplasm]

1036. H2O transport, cytoplasm-mitochondrial membrane (reversible)
   H2O [mitochondrial membrane] -> H2O [cytoplasm]

1037. carbon dioxide transport, cytoplasm-mitochondrial membrane (reversible)
   CO2 [mitochondrial membrane] -> CO2 [cytoplasm]

1038. coenzyme A transport, mitochondrial membrane-cytoplasm (reversible)
   CoA [cytoplasm] -> CoA [mitochondrial membrane]
   Genes: LEU5 [W0THM0_KLUMD]

1039. H+ transport, mitochondrion-mitochondrial membrane (reversible)
   H+ [mitochondrial membrane] -> H+ [mitochondrion]

1040. CMP transport, mitochondrion-mitochondrial membrane (reversible)
   CMP [mitochondrial membrane] -> CMP [mitochondrion]
   Genes: RIM2 [W0T4S0_KLUMD]

1041. phosphate transport, mitochondrion-mitochondrial membrane (reversible)
   phosphate [mitochondrial membrane] -> phosphate [mitochondrion]
   Genes: MIR1 [W0T7F3_KLUMD]

1042. diphosphate transport, mitochondrion-mitochondrial membrane (reversible)
   diphosphate [mitochondrial membrane] -> diphosphate [mitochondrion]

1043. Pyrophosphate transport in via proton symport (reversible)
   diphosphate [cytoplasm] + 2 H+ [cytoplasm] -> 2 H+ [extracellular] + diphosphate [extracellular]

1044. AMP transport in/out via proton symport (reversible)
   AMP [cytoplasm] + H+ [cytoplasm] -> H+ [extracellular] + AMP [extracellular]

1045. CMP transport in/out via proton symport (reversible)
   CMP [cytoplasm] + H+ [cytoplasm] -> H+ [extracellular] + CMP [extracellular]

1046. phosphate transport (reversible)
   phosphate [Golgi] -> phosphate [cytoplasm]

1047. UDP transport (reversible)
   UDP [Golgi] -> UDP [cytoplasm]

1048. UDP transport (reversible)
   UDP [nucleus] -> UDP [cytoplasm]

1049. ATP transport (reversible), EC 2.7.4.6
   ADP [cytoplasm] + ATP [vacuole] -> ATP [cytoplasm] + ADP [vacuole]

1050. ATP transport (reversible), EC 2.7.4.6
   ADP [cytoplasm] + ATP [endoplasmic reticulum membrane] -> ATP [cytoplasm] + ADP [endoplasmic reticulum membrane]

1051. Urea amidohydrolase (reversible), EC 3.5.1.5
   2 ammonium + CO2 -> 2 H+ + H2O + urea  (cytoplasm)

1052. heme O monooxygenase (arm)
   heme o + NADH + oxygen -> pmet_r_0530  (mitochondrion)
   Genes: COX15 [W0T6R0_KLUMD] or (ARH1 [W0T8B4_KLUMD] and YAH1 [W0T878_KLUMD])

1053. heme O monooxygenase (No1)
   pmet_r_0530 [mitochondrion] + 1.0851e-05 prot_W0T6R0 [cytoplasm] -> H2O [mitochondrion] + heme a [mitochondrion] + NAD [mitochondrion]
   Genes: COX15 [W0T6R0_KLUMD]

1054. heme a transport
   heme a [mitochondrion] -> heme a [cytoplasm]

1055. heme a transport (reversible)
   heme a [cytoplasm] -> heme a [mitochondrion]

1056. heme O monooxygenase (No2)
   1.0851e-05 prot_W0T878 [cytoplasm] + 1.0851e-05 prot_W0T8B4 [cytoplasm] + pmet_r_0530 [mitochondrion] -> H2O [mitochondrion] + heme a [mitochondrion] + NAD [mitochondrion]
   Genes: ARH1 [W0T8B4_KLUMD] and YAH1 [W0T878_KLUMD]

1057. Polyphosphate phosphohydrolase (reversible) (arm)
   H+ + 2 phosphate -> pmet_r_4333_REV  (cytoplasm)
   Genes: PPX1 [W0TA54_KLUMD] or PPN1 [W0TEQ7_KLUMD]

1058. Polyphosphate phosphohydrolase (reversible) (No1)
   1.8057e-09 prot_W0TA54 + pmet_r_4333_REV -> H2O + polyphosphate  (cytoplasm)
   Genes: PPX1 [W0TA54_KLUMD]

1059. Polyphosphate phosphohydrolase (arm)
   H2O + polyphosphate -> pmet_r_4333  (cytoplasm)
   Genes: PPX1 [W0TA54_KLUMD] or PPN1 [W0TEQ7_KLUMD]

1060. Polyphosphate phosphohydrolase (No1)
   pmet_r_4333 + 1.8057e-09 prot_W0TA54 -> H+ + 2 phosphate  (cytoplasm)
   Genes: PPX1 [W0TA54_KLUMD]

1061. Polyphosphate phosphohydrolase (No2)
   pmet_r_4333 + 1.8057e-09 prot_W0TEQ7 -> H+ + 2 phosphate  (cytoplasm)
   Genes: PPN1 [W0TEQ7_KLUMD]

1062. Polyphosphate phosphohydrolase (reversible) (No2)
   1.8057e-09 prot_W0TEQ7 + pmet_r_4333_REV -> H2O + polyphosphate  (cytoplasm)
   Genes: PPN1 [W0TEQ7_KLUMD]

1063. draw_prot_W0T2F2
   52.5856 prot_pool -> prot_W0T2F2  (cytoplasm)
   Genes: COQ6 [W0T2F2_KLUMD]

1064. draw_prot_W0T2N8
   11.5651 prot_pool -> prot_W0T2N8  (cytoplasm)
   Genes: GRX2 [W0T2N8_KLUMD]

1065. draw_prot_W0T2P1
   30.8773 prot_pool -> prot_W0T2P1  (cytoplasm)
   Genes: NNT1 [W0T2P1_KLUMD]

1066. draw_prot_W0T2S9
   71.2297 prot_pool -> prot_W0T2S9  (cytoplasm)
   Genes: PLB2 [W0T2S9_KLUMD]

1067. draw_prot_W0T302
   37.5296 prot_pool -> prot_W0T302  (cytoplasm)
   Genes: COQ3 [W0T302_KLUMD]

1068. draw_prot_W0T3B0
   128.859 prot_pool -> prot_W0T3B0  (cytoplasm)
   Genes: PYC2 [W0T3B0_KLUMD]

1069. draw_prot_W0T3E2
   56.4674 prot_pool -> prot_W0T3E2  (cytoplasm)
   Genes: ADE4 [W0T3E2_KLUMD]

1070. draw_prot_W0T3G4
   49.8941 prot_pool -> prot_W0T3G4  (cytoplasm)
   Genes: ERG8 [W0T3G4_KLUMD]

1071. draw_prot_W0T3H5
   44.4443 prot_pool -> prot_W0T3H5  (cytoplasm)
   Genes: PGK1 [W0T3H5_KLUMD]

1072. draw_prot_W0T3M6
   82.2998 prot_pool -> prot_W0T3M6  (cytoplasm)
   Genes: SET2 [W0T3M6_KLUMD]

1073. draw_prot_W0T3P9
   53.7457 prot_pool -> prot_W0T3P9  (cytoplasm)
   Genes: EMI2 [W0T3P9_KLUMD]

1074. draw_prot_W0T3U2
   137.919 prot_pool -> prot_W0T3U2  (cytoplasm)
   Genes: ATG26 [W0T3U2_KLUMD]

1075. draw_prot_W0T3V9
   53.4295 prot_pool -> prot_W0T3V9  (cytoplasm)
   Genes: GND2 [W0T3V9_KLUMD]

1076. draw_prot_W0T3Y2
   50.846 prot_pool -> prot_W0T3Y2  (cytoplasm)
   Genes: HER2 [W0T3Y2_KLUMD]

1077. draw_prot_W0T3Z8
   68.2261 prot_pool -> prot_W0T3Z8  (cytoplasm)
   Genes: TGL3 [W0T3Z8_KLUMD]

1078. draw_prot_W0T427
   134.603 prot_pool -> prot_W0T427  (cytoplasm)
   Genes: SPF1 [W0T427_KLUMD]

1079. Manganese-transporting ATPase 1 (EC 3.6.3.-) (No1)
   ATP [cytoplasm] + H2O [cytoplasm] + Mn(2+) [cytoplasm] + 7.8468e-07 prot_W0T427 [cytoplasm] -> ADP [cytoplasm] + H+ [cytoplasm] + phosphate [cytoplasm] + Mn(2+) [endoplasmic reticulum]
   Genes: SPF1 [W0T427_KLUMD]

1080. Manganese-transporting ATPase 1 (EC 3.6.3.-) (reversible) (No1)
   ADP [cytoplasm] + H+ [cytoplasm] + phosphate [cytoplasm] + Mn(2+) [endoplasmic reticulum] + 2.8842e-07 prot_W0T427 [cytoplasm] -> ATP [cytoplasm] + H2O [cytoplasm] + Mn(2+) [cytoplasm]
   Genes: SPF1 [W0T427_KLUMD]

1081. Mn(2+) transport (reversible)
   H+ [cytoplasm] + Mn(2+) [cytoplasm] -> H+ [extracellular] + Mn(2+) [extracellular]
   Genes: HIP1 [YGR191W]

1082. Mn(2+) transport
   H+ [extracellular] + Mn(2+) [extracellular] -> H+ [cytoplasm] + Mn(2+) [cytoplasm]
   Genes: HIP1 [YGR191W]

1083. draw_prot_W0T4F1
   42.3166 prot_pool -> prot_W0T4F1  (cytoplasm)
   Genes: SAM2 [W0T4F1_KLUMD]

1084. draw_prot_W0T4F5
   16.9683 prot_pool -> prot_W0T4F5  (cytoplasm)
   Genes: YNK1 [W0T4F5_KLUMD]

1085. draw_prot_W0T4J0
   45.7989 prot_pool -> prot_W0T4J0  (cytoplasm)
   Genes: LSC2 [W0T4J0_KLUMD]

1086. draw_prot_W0T4J4
   107.762 prot_pool -> prot_W0T4J4  (cytoplasm)
   Genes: PFK1 [W0T4J4_KLUMD]

1087. draw_prot_W0T4J6
   125.655 prot_pool -> prot_W0T4J6  (cytoplasm)
   Genes: TSL1 [W0T4J6_KLUMD]

1088. draw_prot_W0T4N5
   40.3759 prot_pool -> prot_W0T4N5  (cytoplasm)
   Genes: ELO2 [W0T4N5_KLUMD]

1089. draw_prot_W0T4R5
   61.5907 prot_pool -> prot_W0T4R5  (cytoplasm)
   Genes: PGI1 [W0T4R5_KLUMD]

1090. draw_prot_W0T4S5
   38.6642 prot_pool -> prot_W0T4S5  (cytoplasm)
   Genes: HIS2 [W0T4S5_KLUMD]

1091. draw_prot_W0T4T5
   42.5274 prot_pool -> prot_W0T4T5  (cytoplasm)
   Genes: GPD2 [W0T4T5_KLUMD]

1092. draw_prot_W0T4Z7
   54.9415 prot_pool -> prot_W0T4Z7  (cytoplasm)
   Genes: OLE1 [W0T4Z7_KLUMD]

1093. draw_prot_W0T503
   41.023 prot_pool -> prot_W0T503  (cytoplasm)
   Genes: COQ2 [W0T503_KLUMD]

1094. draw_prot_W0T517
   55.9269 prot_pool -> prot_W0T517  (cytoplasm)
   Genes: ARO8 [W0T517_KLUMD]

1095. draw_prot_W0T534
   34.8433 prot_pool -> prot_W0T534  (cytoplasm)
   Genes: W0T534_KLUMD

1096. urate:oxygen oxidoreductase (No1)
   H2O + oxygen + urate + 1.5347e-05 prot_W0T534 -> hydrogen peroxide + 5-hydroxyisourate  (cytoplasm)
   Genes: W0T534_KLUMD

1097. 5-hydroxyisourate amidohydrolase (No1)
   H2O + 5-hydroxyisourate + 1.1574e-05 prot_W0TCZ2 -> H+ + 5-hydroxy-2-oxo-4-ureido-2,5-dihydro-1H-imidazole-5-carboxylate  (cytoplasm)
   Genes: W0TCZ2_KLUMD

1098. draw_prot_W0T536
   58.4308 prot_pool -> prot_W0T536  (cytoplasm)
   Genes: SMP3 [W0T536_KLUMD]

1099. draw_prot_W0T550
   16.5383 prot_pool -> prot_W0T550  (cytoplasm)
   Genes: YOR283W [W0T550_KLUMD]

1100. draw_prot_W0T570
   34.713 prot_pool -> prot_W0T570  (cytoplasm)
   Genes: COQ5 [W0T570_KLUMD]

1101. draw_prot_W0T5F5
   55.3301 prot_pool -> prot_W0T5F5  (cytoplasm)
   Genes: MET7 [W0T5F5_KLUMD]

1102. draw_prot_W0T5G3
   61.8049 prot_pool -> prot_W0T5G3  (cytoplasm)
   Genes: PGS1 [W0T5G3_KLUMD]

1103. draw_prot_W0T5G4
   40.4237 prot_pool -> prot_W0T5G4  (cytoplasm)
   Genes: HST2 [W0T5G4_KLUMD]

1104. draw_prot_W0T5H5
   140.365 prot_pool -> prot_W0T5H5  (cytoplasm)
   Genes: PMC1 [W0T5H5_KLUMD]

1105. Calcium-transporting ATPase 2 (EC 3.6.3.8) (Vacuolar Ca(2+)-ATPase) (No1)
   H2O [vacuole] + Ca(2+) [cytoplasm] + ATP [vacuole] + 7.8468e-07 prot_W0T5H5 [cytoplasm] -> H+ [vacuole] + phosphate [vacuole] + Ca(2+) [vacuole] + ADP [vacuole]
   Genes: PMC1 [W0T5H5_KLUMD]

1106. draw_prot_W0T5M1
   30.3087 prot_pool -> prot_W0T5M1  (cytoplasm)
   Genes: CHO1 [W0T5M1_KLUMD]

1107. draw_prot_W0T5N8
   41.652 prot_pool -> prot_W0T5N8  (cytoplasm)
   Genes: BAT1 [W0T5N8_KLUMD]

1108. draw_prot_W0T5N9
   29.2952 prot_pool -> prot_W0T5N9  (cytoplasm)
   Genes: URA3 [W0T5N9_KLUMD]

1109. draw_prot_W0T5P9
   37.7829 prot_pool -> prot_W0T5P9  (cytoplasm)
   Genes: LDH1 [W0T5P9_KLUMD]

1110. draw_prot_W0T644
   17.9705 prot_pool -> prot_W0T644  (cytoplasm)
   Genes: RIB4 [W0T644_KLUMD]

1111. draw_prot_W0T657
   178.223 prot_pool -> prot_W0T657  (cytoplasm)
   Genes: DNF3 [W0T657_KLUMD]

1112. phosphatidyl-L-serine (1-16:0, 2-16:1) transport, ER membrane-Golgi membrane (No2)
   pmet_r_3813 [endoplasmic reticulum membrane] + 1.0288e-10 prot_W0T657 [cytoplasm] -> phosphatidyl-L-serine (1-16:0, 2-16:1) [Golgi membrane]
   Genes: DNF3 [W0T657_KLUMD]

1113. phosphatidyl-L-serine (1-16:0, 2-16:1) transport, ER membrane-Golgi membrane (reversible) (arm)
   phosphatidyl-L-serine (1-16:0, 2-16:1) -> pmet_r_3813_REV  (Golgi membrane)
   Genes: NEO1 [W0TIS0_KLUMD] or DNF3 [W0T657_KLUMD]

1114. phosphatidyl-L-serine (1-16:0, 2-16:1) transport, ER membrane-Golgi membrane (reversible) (No1)
   1.0288e-10 prot_W0TIS0 [cytoplasm] + pmet_r_3813_REV [Golgi membrane] -> phosphatidyl-L-serine (1-16:0, 2-16:1) [endoplasmic reticulum membrane]
   Genes: NEO1 [W0TIS0_KLUMD]

1115. phosphatidyl-L-serine (1-16:0, 2-16:1) [endoplasmic reticulum membrane] SLIME rxn
   phosphatidyl-L-serine (1-16:0, 2-16:1) [endoplasmic reticulum membrane] -> 0.733964 phosphatidyl-L-serine backbone [endoplasmic reticulum membrane] + 0.256429 C16:0 chain [cytoplasm] + 0.254413 C16:1 chain [cytoplasm]

1116. phosphatidyl-L-serine transport, ER membrane-cytoplasm
   phosphatidyl-L-serine backbone [endoplasmic reticulum membrane] -> phosphatidyl-L-serine backbone [cytoplasm]

1117. phosphatidyl-L-serine transport, ER membrane-cytoplasm (reversible)
   phosphatidyl-L-serine backbone [cytoplasm] -> phosphatidyl-L-serine backbone [endoplasmic reticulum membrane]

1118. phosphatidyl-L-serine (1-16:0, 2-16:1) transport, ER membrane-mitochondrial membrane
   phosphatidyl-L-serine (1-16:0, 2-16:1) [endoplasmic reticulum membrane] -> phosphatidyl-L-serine (1-16:0, 2-16:1) [mitochondrial membrane]

1119. phosphatidyl-L-serine (1-16:0, 2-16:1) transport, ER membrane-mitochondrial membrane (reversible)
   phosphatidyl-L-serine (1-16:0, 2-16:1) [mitochondrial membrane] -> phosphatidyl-L-serine (1-16:0, 2-16:1) [endoplasmic reticulum membrane]

1120. phosphatidyl-L-serine (1-16:0, 2-16:1) transport, ER membrane-vacuolar membrane
   phosphatidyl-L-serine (1-16:0, 2-16:1) [endoplasmic reticulum membrane] -> phosphatidyl-L-serine (1-16:0, 2-16:1) [vacuolar membrane]

1121. phosphatidyl-L-serine (1-16:0, 2-16:1) transport, ER membrane-vacuolar membrane (reversible)
   phosphatidyl-L-serine (1-16:0, 2-16:1) [vacuolar membrane] -> phosphatidyl-L-serine (1-16:0, 2-16:1) [endoplasmic reticulum membrane]

1122. phosphatidyl-L-serine (1-16:0, 2-16:1) transport, ER membrane-Golgi membrane (arm)
   phosphatidyl-L-serine (1-16:0, 2-16:1) -> pmet_r_3813  (endoplasmic reticulum membrane)
   Genes: NEO1 [W0TIS0_KLUMD] or DNF3 [W0T657_KLUMD]

1123. phosphatidyl-L-serine (1-16:0, 2-16:1) transport, ER membrane-Golgi membrane (No1)
   pmet_r_3813 [endoplasmic reticulum membrane] + 1.0288e-10 prot_W0TIS0 [cytoplasm] -> phosphatidyl-L-serine (1-16:0, 2-16:1) [Golgi membrane]
   Genes: NEO1 [W0TIS0_KLUMD]